23S rRNA modification in Kiritimatiella glycovorans L21-Fru-AB

Genome GCF_001017655.1 (Other_Bacteria); 5 of 12 orthologous groups present.

- RlmL, 23S rRNA G2445 N2-methylase RlmL (COG0116; EC 2.1.1.173): L21SP4_RS10010 (WP_052882522.1, 381 aa)
- RlmN, 23S rRNA A2503 and tRNA A37 adenine C2-methylase RlmN (COG0820; EC 2.1.1.192): L21SP4_RS08660 (WP_052882277.1, 346 aa)
- RlhA, 23S rRNA C2501 and tRNA U34 5'-hydroxylation protein RlhA/YrrN/YrrO (COG0826): L21SP4_RS05740 (WP_052881757.1, 431 aa), L21SP4_RS10245 (WP_052882563.1, 373 aa)
- RluA, 23S rRNA- or tRNA-specific pseudouridine synthase RluA (COG0564; EC 5.4.99.28;EC 5.4.99.29): L21SP4_RS04850 (WP_052881602.1, 281 aa), L21SP4_RS06230 (WP_169747693.1, 316 aa)
- YhaM, 23S rRNA maturation 3'-5' exoribonuclease YhaM (COG3481): L21SP4_RS03615 (WP_052881379.1, 349 aa)
Not found in this genome: RlmE (COG0293), RlmF (COG3129), RlmH (COG1576), RlmJ (COG2961), RlmK (COG1092), RlmM (COG2933), MrnC (COG1939)
